Pyruvate metabolism in Eggerthella lenta DSM 15644
Subsystem of AGORA2 Eggerthella lenta DSM 15644, a genome-scale metabolic model of Eggerthella lenta DSM 15644, version 2.01. It holds 17 reactions and 40 genes.

- Aminoacetaldehyde + H2O + NAD+ <-> Glycine + 2 H+ + NADH in the cytosol. aldehyde dehydrogenase (aminoacetaldehyde, nad[c]) (EC 1.2.1.3), encoded by Eggerthella_lenta_DSM15644.CDS.2792_CDS or Eggerthella_lenta_DSM15644.CDS.2792.
- Acetyl-CoA + Carboxybiotin-carboxyl-carrier protein -> Holocarboxylase (biotin covalent bound to Lys residue of apoC) + Malonyl-CoA in the cytosol. Acetyl-CoA:carbon-dioxide ligase (ADP-forming) (EC 6.4.1.2), encoded by (Eggerthella_lenta_DSM15644.CDS.469_CDS or Eggerthella_lenta_DSM15644.CDS.469) and unknown gene.
- (R)-Acetoin <-> (S)-Acetoin in the cytosol. (R)-Acetoin racemase, encoded by Eggerthella_lenta_DSM15644.CDS.205_CDS or Eggerthella_lenta_DSM15644.CDS.205.
- D-Glyceraldehyde + H+ + NADH <-> Glycerol + NAD+ in the cytosol. alcohol dehydrogenase (glycerol) (EC 1.1.1.1), encoded by Eggerthella_lenta_DSM15644.CDS.2793_CDS or Eggerthella_lenta_DSM15644.CDS.2793.
- butanol + NAD+ <-> Butanal + H+ + NADH in the cytosol. alcohol dehydrogenase (butanol) (EC 1.1.1.-), encoded by (Eggerthella_lenta_DSM15644.CDS.2217 or Eggerthella_lenta_DSM15644.CDS.2217_CDS) and unknown gene.
- H2O + (S)-lactaldehyde + NAD+ -> 2 H+ + L-lactate + NADH in the cytosol. Lactaldehyde Dehydrogenase (EC 1.2.1.22), encoded by Eggerthella_lenta_DSM15644.CDS.2465 or Eggerthella_lenta_DSM15644.CDS.2465_CDS.
- 2 Ferricytochrome c + L-lactate -> 2 Ferrocytochrome C + 2 H+ + Pyruvate in the cytosol. L-Lactate dehydrogenase, irreversible, encoded by Eggerthella_lenta_DSM15644.CDS.715_CDS or Eggerthella_lenta_DSM15644.CDS.715.
- Acetyl-CoA + CO2 + Reduced ferredoxin <-> CoA + Oxidized ferredoxin + H+ + Pyruvate in the cytosol. Pyruvate-flavodoxin oxidoreductase (EC 1.2.7.-) (EC 1.2.7.1), encoded by (Eggerthella_lenta_DSM15644.CDS.1242_CDS or Eggerthella_lenta_DSM15644.CDS.1242) or (Eggerthella_lenta_DSM15644.CDS.1244 or Eggerthella_lenta_DSM15644.CDS.1244_CDS) or (Eggerthella_lenta_DSM15644.CDS.1243 or Eggerthella_lenta_DSM15644.CDS.1243_CDS) or (Eggerthella_lenta_DSM15644.CDS.1755 or Eggerthella_lenta_DSM15644.CDS.1755_CDS).
- L-lactate + Ubiquinone-8 -> Pyruvate + Ubiquinol-8 in the cytosol. L-Lactate dehydrogenase (ubiquinone) (EC 1.1.2.3), encoded by Eggerthella_lenta_DSM15644.CDS.715_CDS or Eggerthella_lenta_DSM15644.CDS.715.
- L-lactate + Menaquinone 8 -> Menaquinol 8 + Pyruvate in the cytosol. L-Lactate dehydrogenase (menaquinone) (EC 1.1.2.3), encoded by Eggerthella_lenta_DSM15644.CDS.715_CDS or Eggerthella_lenta_DSM15644.CDS.715.
- H+ + Oxaloacetate + phosphate <-> CO2 + H2O + Phosphoenolpyruvate in the cytosol. phosphoenolpyruvate carboxylase, reversible (EC 4.1.1.31), encoded by Eggerthella_lenta_DSM15644.CDS.1401_CDS or Eggerthella_lenta_DSM15644.CDS.1401.
- Acetyl-CoA + phosphate <-> Acetyl phosphate + CoA in the cytosol. phosphotransacetylase (EC 2.3.1.8), encoded by Eggerthella_lenta_DSM15644.CDS.1484 or Eggerthella_lenta_DSM15644.CDS.1484_CDS.
- Acetate + ATP <-> Acetyl phosphate + ADP in the cytosol. acetate kinase (EC 2.7.2.1), encoded by Eggerthella_lenta_DSM15644.CDS.1483 or Eggerthella_lenta_DSM15644.CDS.1483_CDS.
- Acetyl phosphate + H2O -> Acetate + H+ + phosphate in the cytosol. acylphosphatase (2) (EC 3.6.1.7), encoded by Eggerthella_lenta_DSM15644.CDS.3113 or Eggerthella_lenta_DSM15644.CDS.3113_CDS.
- Acetate + Diphosphate -> Acetyl phosphate + phosphate in the cytosol. Pyrophosphate:acetate phosphotransferase, encoded by Eggerthella_lenta_DSM15644.CDS.2685 or Eggerthella_lenta_DSM15644.CDS.2677 or Eggerthella_lenta_DSM15644.CDS.2685_CDS or Eggerthella_lenta_DSM15644.CDS.419_CDS or Eggerthella_lenta_DSM15644.CDS.419 or Eggerthella_lenta_DSM15644.CDS.2677_CDS.
- H2O + (R)-S-lactoylglutathionate(1-) -> Reduced glutathione + H+ + D-lactate in the cytosol. Hydroxyacylglutathione Hydrolase (EC 3.1.2.6), encoded by Eggerthella_lenta_DSM15644.CDS.2870 or Eggerthella_lenta_DSM15644.CDS.2870_CDS.
- Reduced glutathione + methylglyoxal -> (R)-S-lactoylglutathionate(1-) in the cytosol. Lactoylglutathione Lyase (EC 4.4.1.5), encoded by Eggerthella_lenta_DSM15644.CDS.2541 or Eggerthella_lenta_DSM15644.CDS.2541_CDS.